Organism: Hyphomonas beringensis. Proteins placed by automatic annotation (unreviewed entries).

Sub-pathway: L-glutamate from L-proline
Step 2 of 2: L-glutamate gamma-semialdehyde dehydrogenase (EC 1.2.1.88); proline dehydrogenase (EC 1.5.5.2). Genes: HY29_11290 (A0A062UBP5)
  L-glutamate 5-semialdehyde + NAD(+) + H2O = L-glutamate + NADH + 2 H(+) [RHEA:30235]
  L-proline + a quinone = (S)-1-pyrroline-5-carboxylate + a quinol + H(+) [RHEA:23784]

Pathway: L-proline degradation into L-glutamate (amino-acid degradation) in Hyphomonas beringensis.
